XMP biosynthesis via salvage pathway in Texcoconibacillus texcoconensis

Class: Purine metabolism. Proteins placed by automatic annotation (unreviewed entries).

Sub-pathway: XMP from xanthine
Step 1 of 1: xanthine phosphoribosyltransferase (EC 2.4.2.22). Genes: xpt (HNQ41_000116, A0A840QKF3)
  XMP + diphosphate = xanthine + 5-phospho-alpha-D-ribose 1-diphosphate [RHEA:10800]
